Transport of glycerol from adipocytes to the liver by Aquaporins

Organism: Bos taurus
Source: Reactome R-BTA-432030; GO: glycerol transmembrane transport (GO:0015793)

Inferred computationally, by protein orthology, from the curated human pathway; names of forms and residue numbers follow that pathway's proteins.

References, PMID: 19096781, 16764946

Part of: Aquaporin-mediated transport

Steps in order:

Step 1: Aquaporin-7 passively transports glycerol out of cell
Inputs: Glycerol [cytosol]
Outputs: glycerol [extracellular region]
Catalysed by: AQP7 tetramer [plasma membrane], glycerol channel activity (active unit: AQP7)
Where:
  AQP7 tetramer = complex of 4 AQP7
References, PMID: 18555844, 9405233, 16325777, 11952783, 17961083
Leads to: step 2

Step 2: Aquaporin-9 passively transports glycerol into cell
Inputs: glycerol [extracellular region]
Outputs: Glycerol [cytosol]
Catalysed by: AQP9 tetramer [plasma membrane], glycerol channel activity (active unit: AQP9)
Where:
  AQP9 tetramer = complex of 4 AQP9
References, PMID: 18762715, 10564231, 11027599, 19590626, 17961083

Genes (2): AQP7, AQP9